S-adenosyl-L-methionine biosynthesis in Chromobacterium violaceum

Class: Amino-acid biosynthesis. Proteins placed by automatic annotation (unreviewed entries).

Sub-pathway: S-adenosyl-L-methionine from L-methionine
Step 1 of 1: methionine adenosyltransferase (EC 2.5.1.6). Genes: metK (CBW21_08875, A0A1R0MCK5)
  L-methionine + ATP + H2O = S-adenosyl-L-methionine + phosphate + diphosphate [RHEA:21080]
